EMBL GEMs Listeria booriae FSL A5 0281: Tyrosine metabolism
Organism: Listeria booriae FSL A5 0281
3 reactions and 1 gene.
The model file names no subsystems; reactions are grouped by the subsystem or pathway that their identifiers have in BiGG, VMH, KEGG or MetaCyc, so a group may be only a fragment of its pathway.

1. 4 carboxy 2 hydroxymuconate 6 semialdehyde dehydrogenase, EC 1.2.1.60
   H2O + NAD+ + 2-Hydroxy-5-carboxymethylmuconate-Semialdehyde → 2 H+ + NADH + 5-Carboxymethyl-2-hydroxymuconate  (cytosol)

2. 5 carboxymethyl 2 hydroxymuconate delta isomerase, EC 5.3.3.10
   5-Carboxymethyl-2-hydroxymuconate → 5-Carboxy-2-oxohept-3-enedioate  (cytosol)

3. 2-hydroxyhepta-2,4-diene-1,7-dioate isomerase
   2-Hydroxyhepta-2-4-dienedioate ⇌ 2-Oxohept-3-ene-1,7-dioate  (cytosol)
   Genes: EP57_RS02935 [WP_036084060_1]